AGORA2 Cutibacterium acnes HL037PA2: Glycerophospholipid metabolism (part 1 of 2)
Organism: Cutibacterium acnes HL037PA2
134 reactions and 23 genes.

- 1-acyl-sn-glycerol 3-phosphate(2-) + Dodecanoyl-ACP (n-C12:0ACP) => acyl carrier protein + 1,2-didodecanoyl-sn-glycerol 3-phosphate in the cytosol. 1-tetradecanoyl-sn-glycerol 3-phosphate O-acyltransferase (n-C12:0) (EC 2.3.1.51), encoded by HMPREF9621_RS00420 or HMPREF9621_RS05895 or HMPREF9621_RS03625 or HMPREF9621_RS13095 or HMPREF9621_RS05315. MetaNetX MNXR68311.
- 2-methylbutanoyl-CoA(4-) + acyl carrier protein <=> 2-methylbutanoyl-ACP,2-methylbutyryl-ACP + Coenzyme A in the cytosol. 2-methylbutanoyl-CoA[acyl-carrier-protein] transferase (EC 2.3.1.180), encoded by HMPREF9621_RS02350 or HMPREF9621_RS13605. MetaNetX MNXR53357.
- 14-methyl-hexa-decanoyl-ACP + Coenzyme A <=> acyl carrier protein + fa12coa,Anteiso-C17:0 CoA Anteisoheptadecanoyl-CoA in the cytosol. 14-methyl-hexa-decanoyl-ACP[acyl-carrier-protein] transferase (EC 2.3.1.180), encoded by HMPREF9621_RS02350 or HMPREF9621_RS13605. MetaNetX MNXR53361.
- 12-methyl-tetra-decanoyl-ACP + Coenzyme A <=> acyl carrier protein + fa4coa,Anteiso-C15:0 CoA Anteisopentadecanoyl-CoA in the cytosol. 12-methyl-tetra-decanoyl-ACP[acyl-carrier-protein] transferase (EC 2.3.1.180), encoded by HMPREF9621_RS02350 or HMPREF9621_RS13605. MetaNetX MNXR53360.
- acyl carrier protein + isobutyryl-CoA(4-) <=> 2-methylpropionyl-ACP,isobutyryl-ACP + Coenzyme A in the cytosol. 2-methylpropionyl-CoA[acyl-carrier-protein] transferase (EC 2.3.1.180), encoded by HMPREF9621_RS13605 or HMPREF9621_RS02350. MetaNetX MNXR53359.
- 14-methyl-pentadecanoyl-ACP + Coenzyme A <=> acyl carrier protein + fa6coa,Iso-C16:0 CoA Isohexadecanoyl-CoA in the cytosol. 14-methyl-pentadecanoyl-ACP[acyl-carrier-protein] transferase (EC 2.3.1.180), encoded by HMPREF9621_RS13605 or HMPREF9621_RS02350. MetaNetX MNXR53365.
- 15-methyl-hexa-decanoyl-ACP + Coenzyme A <=> acyl carrier protein + fa11coa, Iso-C17:0 CoA Isoheptadecanoyl-CoA in the cytosol. 15-methyl-hexa-decanoyl-ACP[acyl-carrier-protein] transferase (EC 2.3.1.180), encoded by HMPREF9621_RS13605 or HMPREF9621_RS02350. MetaNetX MNXR53363.
- 13-methyl-tetra-decanoyl-ACP + Coenzyme A <=> acyl carrier protein + fa3coa,Iso-C15:0 CoA Isopentadecanoyl-CoA in the cytosol. 13-methyl-tetra-decanoyl-ACP[acyl-carrier-protein] transferase (EC 2.3.1.180), encoded by HMPREF9621_RS02350 or HMPREF9621_RS13605. MetaNetX MNXR53362.
- 12-methyl-tridecanoyl-ACP + Coenzyme A <=> acyl carrier protein + fa1coa,Iso-C14:0 CoA Isotetradecanoyl-CoA in the cytosol. 12-methyl-tridecanoyl-ACP[acyl-carrier-protein] transferase (EC 2.3.1.180), encoded by HMPREF9621_RS02350 or HMPREF9621_RS13605. MetaNetX MNXR53364.
- acyl carrier protein + Isovaleryl-CoA <=> 3-methylbutanoyl-ACP,isovaleryl-ACP + Coenzyme A in the cytosol. 3-methylbutanoyl-CoA[acyl-carrier-protein] transferase (EC 2.3.1.180), encoded by HMPREF9621_RS02350 or HMPREF9621_RS13605. MetaNetX MNXR53358.
- Coenzyme A + Palmitoyl-ACP (n-C16:0ACP) <=> acyl carrier protein + Palmitoyl-CoA (n-C16:0CoA) in the cytosol. hexadecanoyl-ACP[acyl-carrier-protein] transferase (EC 2.3.1.180), encoded by HMPREF9621_RS13605 or HMPREF9621_RS02350. MetaNetX MNXR78083.
- Coenzyme A + Octadecanoyl-ACP (n-C18:0ACP) <=> acyl carrier protein + Stearoyl-CoA (n-C18:0CoA) in the cytosol. stearyl-ACP[acyl-carrier-protein] transferase (EC 2.3.1.180), encoded by HMPREF9621_RS02350 or HMPREF9621_RS13605. MetaNetX MNXR53368.
- Coenzyme A + Myristoyl-ACP (n-C14:0ACP) <=> acyl carrier protein + Tetradecanoyl-CoA (n-C14:0CoA) in the cytosol. tetradecanoyl-ACP[acyl-carrier-protein] transferase (EC 2.3.1.180), encoded by HMPREF9621_RS02350 or HMPREF9621_RS13605. MetaNetX MNXR53366.
- 1-tetradecanoyl-sn-glycerol 3-phosphate + Tetradecanoyl-CoA (n-C14:0CoA) => Coenzyme A + 1,2-ditetradecanoyl-sn-glycerol 3-phosphate in the cytosol. myristoyl-1-acylglycerol-3-phosphate O-acyltransferase (EC 2.3.1.51), encoded by HMPREF9621_RS00420 or HMPREF9621_RS03625 or HMPREF9621_RS05895 or HMPREF9621_RS05315 or HMPREF9621_RS13095. MetaNetX MNXR94333.
- CTP + proton + 1,2-ditetradecanoyl-sn-glycerol 3-phosphate => CDP-1,2-ditetradecanoylglycerol + Diphosphate in the cytosol. CDP-diacylglycerol synthetase (n-C14:0) (EC 2.7.7.41), encoded by HMPREF9621_RS05085. MetaNetX MNXR82152.
- CDP-1,2-ditetradecanoylglycerol + Glycerol 3-phosphate => CMP + proton + Phosphatidylglycerophosphate (ditetradecanoyl, n-C14:0) in the cytosol. Phosphatidylglycerol synthase (n-C14:0) (EC 2.7.8.5), encoded by HMPREF9621_RS01830 or HMPREF9621_RS01835 or HMPREF9621_RS02225. MetaNetX MNXR69693.
- 1-octadecanoyl-sn-glycerol 3-phosphate + Stearoyl-CoA (n-C18:0CoA) => Coenzyme A + 1,2-dioctadecanoyl-sn-glycerol 3-phosphate in the cytosol. stearoyl-1-acylglycerol-3-phosphate O-acyltransferase (EC 2.3.1.51), encoded by HMPREF9621_RS05895 or HMPREF9621_RS03625 or HMPREF9621_RS13095 or HMPREF9621_RS05315 or HMPREF9621_RS00420. MetaNetX MNXR94334.
- CTP + proton + 1,2-dioctadecanoyl-sn-glycerol 3-phosphate => CDP-1,2-dioctadecanoylglycerol + Diphosphate in the cytosol. CDP-diacylglycerol synthetase (n-C18:0) (EC 2.7.7.41), encoded by HMPREF9621_RS05085. MetaNetX MNXR82154.
- CDP-1,2-dioctadecanoylglycerol + Glycerol 3-phosphate => CMP + proton + Phosphatidylglycerophosphate (dioctadecanoyl, n-C18:0) in the cytosol. Phosphatidylglycerol synthase (n-C18:0) (EC 2.7.8.5), encoded by HMPREF9621_RS02225 or HMPREF9621_RS01835 or HMPREF9621_RS01830. MetaNetX MNXR69698.
- Water + Phosphatidylglycerophosphate (dioctadecanoyl, n-C18:0) => Phosphatidylglycerol (dioctadecanoyl, n-C18:0) + hydrogenphosphate in the cytosol. phosphatidylglycerol phosphate phosphatase (n-C18:0) (EC 3.1.3.27), no gene assigned. MetaNetX MNXR69686.
- 2 Phosphatidylglycerol (dioctadecanoyl, n-C18:0) <=> cardiolipin (tetraoctadecanoyl, n-C18:0) + Glycerol in the cytosol. stearoyl-cardiolipin synthase (EC 2.7.8.-), encoded by HMPREF9621_RS08280. MetaNetX MNXR80555.
- 2 Phosphatidylglycerol (ditetradecanoyl, n-C14:0) <=> cardiolipin (tetratetradecanoyl, n-C14:0) + Glycerol in the cytosol. myristoyl-cardiolipin synthase (EC 2.7.8.-), encoded by HMPREF9621_RS08280. MetaNetX MNXR94338.
- 2 Phosphatidylglycerol (dihexadecanoyl, n-C16:0) <=> cardiolipin (tetrahexadecanoyl, n-C16:0) + Glycerol in the cytosol. palmitoyl-cardiolipin synthase (EC 2.7.8.-), encoded by HMPREF9621_RS08280. MetaNetX MNXR80553.
- 2 Phosphatidylglycerol (12-methyl-tetradecanoyl, anteiso-C15) <=> cardiolipin (12-methyl-tetradecanoyl, anteiso-C15) + Glycerol in the cytosol. anteisopentadecanoyl-cardiolipin synthase (EC 2.7.8.-), encoded by HMPREF9621_RS08280. MetaNetX MNXR80560.
- 2 Phosphatidylglycerol (14-methyl-hexadecanoyl, anteiso-C17) <=> cardiolipin (14-methyl-hexadecanoyl, anteiso-C17) + Glycerol in the cytosol. anteisoheptadecanoyl-cardiolipin synthase (EC 2.7.8.-), encoded by HMPREF9621_RS08280. MetaNetX MNXR80557.
- 2 Phosphatidylglycerol (12-methyltridecanoyl, iso-C14) <=> cardiolipin (12-methyl-tridecanoyl, iso-C14) + Glycerol in the cytosol. isotetradecanoyl-cardiolipin synthase (EC 2.7.8.-), encoded by HMPREF9621_RS08280. MetaNetX MNXR80558.
- 2 Phosphatidylglycerol (13-methyltetradecanoyl, iso-C15) <=> cardiolipin (13-methyl-tetradecanoyl, iso-C15) + Glycerol in the cytosol. isopentadecanoyl-cardiolipin synthase (EC 2.7.8.-), encoded by HMPREF9621_RS08280. MetaNetX MNXR80559.
- 2 Phosphatidylglycerol (14-methylpentadecanoyl, iso-C16) <=> cardiolipin (14-methyl-pentadecanoyl, iso-C16) + Glycerol in the cytosol. isohexadecanoyl-cardiolipin synthase (EC 2.7.8.-), encoded by HMPREF9621_RS08280. MetaNetX MNXR80561.
- 2 Phosphatidylglycerol (15-methyl-hexadecanoyl, iso-C17) <=> cardiolipin (15-methyl-hexadecanoyl, iso-C17) + Glycerol in the cytosol. isoheptadecanoyl-cardiolipin synthase (EC 2.7.8.-), encoded by HMPREF9621_RS08280. MetaNetX MNXR80556.
- ATP + Glycerol => ADP + Glycerol 3-phosphate + proton in the cytosol. Glycerol Kinase (EC 2.7.1.30), encoded by HMPREF9621_RS12220. Rhea 21647; KEGG R00847; MetaNetX MNXR100348.
- Glycerol 3-phosphate + Octadecanoyl-ACP (n-C18:0ACP) => 1-octadecanoyl-sn-glycerol 3-phosphate + acyl carrier protein in the cytosol. glycerol-3-phosphate acyltransferase (C18:0) (EC 2.3.1.15), no gene assigned. MetaNetX MNXR82926.
- 1-octadecanoyl-sn-glycerol 3-phosphate + Octadecanoyl-ACP (n-C18:0ACP) => acyl carrier protein + 1,2-dioctadecanoyl-sn-glycerol 3-phosphate in the cytosol. 1-octadecanoyl-sn-glycerol 3-phosphate O-acyltransferase (n-C18:0) (EC 2.3.1.51), encoded by HMPREF9621_RS00420 or HMPREF9621_RS05315 or HMPREF9621_RS13095 or HMPREF9621_RS03625 or HMPREF9621_RS05895. MetaNetX MNXR81586.
- Water + 1,2-dioctadecanoyl-sn-glycerol 3-phosphate => 1,2-Diacyl-sn-glycerol (dioctadecanoyl, n-C18:0) + hydrogenphosphate in the cytosol. Phosphatidate phosphatase (n-C18:0) (EC 3.1.3.4), no gene assigned. MetaNetX MNXR94236.
- 1-octadecanoyl-sn-glycerol 3-phosphate + Water => Glycerol 3-phosphate + proton + octadecanoate (n-C18:0) in the cytosol. Lysophospholipase L1 (2-acylglycerophosphotidate, n-C18:0) (EC 3.1.1.5), encoded by (HMPREF9621_RS02830 or HMPREF9621_RS04245 or HMPREF9621_RS07295 or HMPREF9621_RS06880) or (HMPREF9621_RS06420 or HMPREF9621_RS05575). MetaNetX MNXR69336.
- fa12coa,Anteiso-C17:0 CoA Anteisoheptadecanoyl-CoA + Glycerol 3-phosphate => 1-anteisoheptadecanoyl-sn-glycerol 3-phosphate (14-methyl-hexadecanoyl, anteiso-C17) + Coenzyme A in the cytosol. anteisoheptadecanoyl-glycerol-3-phosphate O-acyltransferase (EC 2.3.1.15), no gene assigned. MetaNetX MNXR28663.
- 1-anteisoheptadecanoyl-sn-glycerol 3-phosphate (14-methyl-hexadecanoyl, anteiso-C17) + fa12coa,Anteiso-C17:0 CoA Anteisoheptadecanoyl-CoA => Coenzyme A + 1,2-dianteisoheptadecanoyl-sn-glycerol 3-phosphate (14-methyl-hexadecanoyl, anteiso-C17) in the cytosol. anteisoheptadecanoyl-1-acylglycerol-3-phosphate O-acyltransferase (EC 2.3.1.51), encoded by HMPREF9621_RS00420 or HMPREF9621_RS13095 or HMPREF9621_RS05315 or HMPREF9621_RS03625 or HMPREF9621_RS05895. MetaNetX MNXR28671.
- CTP + proton + 1,2-dianteisoheptadecanoyl-sn-glycerol 3-phosphate (14-methyl-hexadecanoyl, anteiso-C17) => CDP-1,2-dianteisoheptadecanoylglycerol (14-methyl-hexadecanoyl, anteiso-C17) + Diphosphate in the cytosol. anteisoheptadecanoyl-phosphatidate cytidylyltransferase (EC 2.7.7.41), encoded by HMPREF9621_RS05085. MetaNetX MNXR80502.
- CDP-1,2-dianteisoheptadecanoylglycerol (14-methyl-hexadecanoyl, anteiso-C17) + Glycerol 3-phosphate => CMP + proton + Phosphatidylglycerophosphate (14-methyl-hexadecanoyl, anteiso-C17) in the cytosol. anteisoheptadecanoyl-CDPdiacylglycerolsn-glycerol-3-phosphate 3-phosphatidyltransferase (EC 2.7.8.5), encoded by HMPREF9621_RS02225 or HMPREF9621_RS01830 or HMPREF9621_RS01835. MetaNetX MNXR28717.
- Water + Phosphatidylglycerophosphate (14-methyl-hexadecanoyl, anteiso-C17) => Phosphatidylglycerol (14-methyl-hexadecanoyl, anteiso-C17) + hydrogenphosphate in the cytosol. anteisoheptadecanoyl-Phosphatidylglycerophosphate phosphohydrolase (EC 3.1.3.27), no gene assigned. MetaNetX MNXR28723.
- CDP-1,2-dianteisoheptadecanoylglycerol (14-methyl-hexadecanoyl, anteiso-C17) + L-serine => CMP + proton + Phosphatidylserine (14-methyl-hexadecanoyl, anteiso-C17) in the cytosol. anteisoheptadecanoyl-CDPdiacylglycerol-serine O-phosphatidyltransferase (EC 2.7.8.8), no gene assigned. MetaNetX MNXR28684.
- proton + Phosphatidylserine (14-methyl-hexadecanoyl, anteiso-C17) => Carbon dioxide + Phosphatidylethanolamine (14-methyl-hexadecanoyl, anteiso-C17) in the cytosol. anteisoheptadecanoyl-phosphatidylserine decarboxylase (EC 4.1.1.65), no gene assigned. MetaNetX MNXR28690.
- Water + 1,2-dianteisoheptadecanoyl-sn-glycerol 3-phosphate (14-methyl-hexadecanoyl, anteiso-C17) => 1,2-Dianteisoheptadecanoyl-sn-glycerol + hydrogenphosphate in the cytosol. anteisoheptadecanoyl-phosphatidic acid phosphatase (EC 3.1.3.4), no gene assigned. MetaNetX MNXR28696.
- 1,2-Dianteisoheptadecanoyl-sn-glycerol + UDPglucose <=> proton + Monoglucosyl-1,2 dianteisoheptadecanoylglycerol + UDP in the cytosol. anteisoheptadecanoyl-UDP-glucosyltransferase (monoglucosyl), no gene assigned. MetaNetX MNXR80529.
- Monoglucosyl-1,2 dianteisoheptadecanoylglycerol + UDPglucose <=> Diglucosyl-1,2 dianteisoheptadecanoylglycerol + proton + UDP in the cytosol. anteisoheptadecanoyl-UDP-glucosyltransferase (diglucosyl), no gene assigned. MetaNetX MNXR80520.
- Glycerol 3-phosphate + fa11coa, Iso-C17:0 CoA Isoheptadecanoyl-CoA => 1-isoheptadecanoyl-sn-glycerol 3-phosphate (15-methyl-hexadecanoyl, iso-C17) + Coenzyme A in the cytosol. isoheptadecanoyl-glycerol-3-phosphate O-acyltransferase (EC 2.3.1.15), no gene assigned. MetaNetX MNXR28662.
- 1-isoheptadecanoyl-sn-glycerol 3-phosphate (15-methyl-hexadecanoyl, iso-C17) + fa11coa, Iso-C17:0 CoA Isoheptadecanoyl-CoA => Coenzyme A + 1,2-diisoheptadecanoyl-sn-glycerol 3-phosphate (15-methyl-hexadecanoyl, iso-C17) in the cytosol. isoheptadecanoyl-1-acylglycerol-3-phosphate O-acyltransferase (EC 2.3.1.51), encoded by HMPREF9621_RS05315 or HMPREF9621_RS13095 or HMPREF9621_RS05895 or HMPREF9621_RS03625 or HMPREF9621_RS00420. MetaNetX MNXR28672.
- CTP + proton + 1,2-diisoheptadecanoyl-sn-glycerol 3-phosphate (15-methyl-hexadecanoyl, iso-C17) => CDP-1,2-diisoheptadecanoylglycerol (15-methyl-hexadecanoyl, iso-C17) + Diphosphate in the cytosol. isoheptadecanoyl-phosphatidate cytidylyltransferase (EC 2.7.7.41), encoded by HMPREF9621_RS05085. MetaNetX MNXR80501.
- CDP-1,2-diisoheptadecanoylglycerol (15-methyl-hexadecanoyl, iso-C17) + Glycerol 3-phosphate => CMP + proton + Phosphatidylglycerophosphate (15-methyl-hexadecanoyl, iso-C17) in the cytosol. isoheptadecanoyl-CDPdiacylglycerolsn-glycerol-3-phosphate 3-phosphatidyltransferase (EC 2.7.8.5), encoded by HMPREF9621_RS01830 or HMPREF9621_RS01835 or HMPREF9621_RS02225. MetaNetX MNXR28716.
- Water + Phosphatidylglycerophosphate (15-methyl-hexadecanoyl, iso-C17) => Phosphatidylglycerol (15-methyl-hexadecanoyl, iso-C17) + hydrogenphosphate in the cytosol. isoheptadecanoyl-Phosphatidylglycerophosphate phosphohydrolase (EC 3.1.3.27), no gene assigned. MetaNetX MNXR28722.
- CDP-1,2-diisoheptadecanoylglycerol (15-methyl-hexadecanoyl, iso-C17) + L-serine => CMP + proton + Phosphatidylserine (15-methyl-hexadecanoyl, iso-C17) in the cytosol. isoheptadecanoyl-CDPdiacylglycerol-serine O-phosphatidyltransferase (EC 2.7.8.8), no gene assigned. MetaNetX MNXR28683.
- proton + Phosphatidylserine (15-methyl-hexadecanoyl, iso-C17) => Carbon dioxide + Phosphatidylethanolamine (15-methyl-hexadecanoyl, iso-C17) in the cytosol. isoheptadecanoyl-phosphatidylserine decarboxylase (EC 4.1.1.65), no gene assigned. MetaNetX MNXR28689.
- Water + 1,2-diisoheptadecanoyl-sn-glycerol 3-phosphate (15-methyl-hexadecanoyl, iso-C17) => 1,2-Diisoheptadecanoyl-sn-glycerol + hydrogenphosphate in the cytosol. isoheptadecanoyl-phosphatidic acid phosphatase (EC 3.1.3.4), no gene assigned. MetaNetX MNXR28695.
- CTP + Glycerol 3-phosphate + proton => CDPglycerol + Diphosphate in the cytosol. glycerol-3-phosphate cytidylyltransferase (EC 2.7.7.39), no gene assigned. MetaNetX MNXR99874.
- Glycerol 3-phosphate + Nicotinamide adenine dinucleotide <=> Dihydroxyacetone phosphate + proton + Nicotinamide adenine dinucleotide - reduced in the cytosol. Glycerol-3-Phosphate Dehydrogenase (NAD) (EC 1.1.1.94), encoded by HMPREF9621_RS12175. MetaNetX MNXR2438.
- Glycerol 3-phosphate + Nicotinamide adenine dinucleotide phosphate => Dihydroxyacetone phosphate + proton + Nicotinamide adenine dinucleotide phosphate - reduced in the cytosol. glycerol-3-phosphate dehydrogenase (NADP) (EC 1.1.1.94), encoded by HMPREF9621_RS12175. Rhea 11099; KEGG R00844; MetaNetX MNXR99877.
- Glycerol 3-phosphate + Ubiquinone-8 => Dihydroxyacetone phosphate + Ubiquinol-8 in the cytosol. glycerol-3-phosphate dehydrogenase (ubiquinone-8) (EC 1.1.99.5), encoded by HMPREF9621_RS05820 and HMPREF9621_RS05815. MetaNetX MNXR69074.
- Glycerol 3-phosphate + Menaquinone 8 => Dihydroxyacetone phosphate + Menaquinol 8 in the cytosol. glycerol-3-phosphate dehydrogenase (menaquinone-8) (EC 1.1.99.5), encoded by HMPREF9621_RS05815 and HMPREF9621_RS05820. MetaNetX MNXR26706.
- 2-Demethylmenaquinone 8 + Glycerol 3-phosphate => 2-Demethylmenaquinol 8 + Dihydroxyacetone phosphate in the cytosol. glycerol-3-phosphate dehydrogenase (demethylmenaquinone-8) (EC 1.1.99.5), encoded by HMPREF9621_RS05820 and HMPREF9621_RS05815. MetaNetX MNXR69075.
- Flavin adenine dinucleotide oxidized + Glycerol 3-phosphate => Dihydroxyacetone phosphate + Flavin adenine dinucleotide reduced in the cytosol. glycerol 3 phosphate dehydrogenase FAD irreversible, encoded by HMPREF9621_RS05820 or HMPREF9621_RS05815.
- CDP-1,2-didodecanoylglycerol + Glycerol 3-phosphate => CMP + proton + Phosphatidylglycerophosphate (didodecanoyl, n-C12:0) in the cytosol. Phosphatidylglycerol synthase (n-C12:0) (EC 2.7.8.5), encoded by HMPREF9621_RS01835 or HMPREF9621_RS01830 or HMPREF9621_RS02225. MetaNetX MNXR69692.
- CDP-1,2-ditetradec-7-enoylglycerol + Glycerol 3-phosphate => CMP + proton + Phosphatidylglycerophosphate (ditetradec-7-enoyl, n-C14:1) in the cytosol. Phosphatidylglycerol synthase (n-C14:1) (EC 2.7.8.5), encoded by HMPREF9621_RS01830 or HMPREF9621_RS01835 or HMPREF9621_RS02225. MetaNetX MNXR69694.
- CDP-1,2-dihexadecanoylglycerol + Glycerol 3-phosphate => CMP + proton + Phosphatidylglycerophosphate (dihexadecanoyl, n-C16:0) in the cytosol. Phosphatidylglycerol synthase (n-C16:0) (EC 2.7.8.5), encoded by HMPREF9621_RS02225 or HMPREF9621_RS01835 or HMPREF9621_RS01830. MetaNetX MNXR69695.
- CDP-1,2-dihexadec-9-enoylglycerol + Glycerol 3-phosphate => CMP + proton + Phosphatidylglycerophosphate (dihexadec-9-enoyl, n-C16:1) in the cytosol. Phosphatidylglycerol synthase (n-C16:1) (EC 2.7.8.5), encoded by HMPREF9621_RS02225 or HMPREF9621_RS01830 or HMPREF9621_RS01835. MetaNetX MNXR69697.
- CDP-1,2-dioctadec-11-enoylglycerol + Glycerol 3-phosphate => CMP + proton + Phosphatidylglycerophosphate (dioctadec-11-enoyl, n-C18:1) in the cytosol. Phosphatidylglycerol synthase (n-C18:1) (EC 2.7.8.5), encoded by HMPREF9621_RS02225 or HMPREF9621_RS01835 or HMPREF9621_RS01830. MetaNetX MNXR69699.
- CDP-1,2-dianteisopentadecanoylglycerol (12-methyl-tetradecanoyl, anteiso-C15) + Glycerol 3-phosphate => CMP + proton + Phosphatidylglycerophosphate (12-methyl-tetradecanoyl, anteiso-C15) in the cytosol. anteisopentadecanoyl-CDPdiacylglycerolsn-glycerol-3-phosphate 3-phosphatidyltransferase (EC 2.7.8.5), encoded by HMPREF9621_RS02225 or HMPREF9621_RS01835 or HMPREF9621_RS01830. MetaNetX MNXR28720.
- CDP-1,2-diisotetradecanoylglycerol (12-methyl-tridecanoyl, iso-C14) + Glycerol 3-phosphate => CMP + proton + Phosphatidylglycerophosphate (12-methyltridecanoyl, iso-C14) in the cytosol. isotetradecanoyl-CDPdiacylglycerolsn-glycerol-3-phosphate 3-phosphatidyltransferase (EC 2.7.8.5), encoded by HMPREF9621_RS02225 or HMPREF9621_RS01835 or HMPREF9621_RS01830. MetaNetX MNXR28718.
- CDP-1,2-diisopentadecanoylglycerol (13-methyl-tetradecanoyl, iso-C15) + Glycerol 3-phosphate => CMP + proton + Phosphatidylglycerophosphate (13-methyltetradecanoyl, iso-C15) in the cytosol. isopentadecanoyl-CDPdiacylglycerolsn-glycerol-3-phosphate 3-phosphatidyltransferase (EC 2.7.8.5), encoded by HMPREF9621_RS01835 or HMPREF9621_RS01830 or HMPREF9621_RS02225. MetaNetX MNXR28719.
- CDP-1,2-diisohexadecanoylglycerol (14-methyl-pentadecanoyl, iso-C16) + Glycerol 3-phosphate => CMP + proton + Phosphatidylglycerophosphate (14-methylpentadecanoyl, iso-C16) in the cytosol. isohexadecanoyl-CDPdiacylglycerolsn-glycerol-3-phosphate 3-phosphatidyltransferase (EC 2.7.8.5), encoded by HMPREF9621_RS01830 or HMPREF9621_RS01835 or HMPREF9621_RS02225. MetaNetX MNXR28721.
- CDP-1,2-dioctadecanoylglycerol + L-serine => CMP + proton + phosphatidylserine (dioctadecanoyl, n-C18:0) in the cytosol. Phosphatidylserine syntase (n-C18:0) (EC 2.7.8.8), no gene assigned. MetaNetX MNXR69817.
- proton + phosphatidylserine (dioctadecanoyl, n-C18:0) => Carbon dioxide + phosphatidylethanolamine (dioctadecanoyl, n-C18:0) in the cytosol. Phosphatidylserine decarboxylase (n-C18:0) (EC 4.1.1.65), no gene assigned. MetaNetX MNXR69806.
- 1-hexadecanoyl-sn-glycerol 3-phosphate + Palmitoyl-CoA (n-C16:0CoA) => Coenzyme A + 1,2-dihexadecanoyl-sn-glycerol 3-phosphate in the cytosol. palmitoyl-1-acylglycerol-3-phosphate O-acyltransferase (EC 2.3.1.51), encoded by HMPREF9621_RS00420 or HMPREF9621_RS05895 or HMPREF9621_RS03625 or HMPREF9621_RS13095 or HMPREF9621_RS05315. MetaNetX MNXR94332.
- CTP + proton + 1,2-dihexadecanoyl-sn-glycerol 3-phosphate => CDP-1,2-dihexadecanoylglycerol + Diphosphate in the cytosol. CDP-diacylglycerol synthetase (n-C16:0) (EC 2.7.7.41), encoded by HMPREF9621_RS05085. MetaNetX MNXR82153.
- 1-isotetradecanoyl-sn-glycerol 3-phosphate (12-methyl-tridecanoyl, iso-C14) + fa1coa,Iso-C14:0 CoA Isotetradecanoyl-CoA => Coenzyme A + proton + 1,2-diisotetradecanoyl-sn-glycerol 3-phosphate (12-methyl-tridecanoyl, iso-C14) in the cytosol. isotetradecanoyl-1-acylglycerol-3-phosphate O-acyltransferase (EC 2.3.1.51), encoded by HMPREF9621_RS13095 or HMPREF9621_RS05315 or HMPREF9621_RS03625 or HMPREF9621_RS05895 or HMPREF9621_RS00420. MetaNetX MNXR28673.
- CTP + proton + 1,2-diisotetradecanoyl-sn-glycerol 3-phosphate (12-methyl-tridecanoyl, iso-C14) => CDP-1,2-diisotetradecanoylglycerol (12-methyl-tridecanoyl, iso-C14) + Diphosphate in the cytosol. isotetradecanoyl-phosphatidate cytidylyltransferase (EC 2.7.7.41), encoded by HMPREF9621_RS05085. MetaNetX MNXR80503.
- 1-isopentadecanoyl-sn-glycerol 3-phosphate (13-methyl-tetradecanoyl, iso-C15) + fa3coa,Iso-C15:0 CoA Isopentadecanoyl-CoA => Coenzyme A + proton + 1,2-diisopentadecanoyl-sn-glycerol 3-phosphate (13-methyl-tetradecanoyl, iso-C15) in the cytosol. isopentadecanoyl-1-acylglycerol-3-phosphate O-acyltransferase (EC 2.3.1.51), encoded by HMPREF9621_RS00420 or HMPREF9621_RS05895 or HMPREF9621_RS03625 or HMPREF9621_RS13095 or HMPREF9621_RS05315. MetaNetX MNXR28674.